L-arginine biosynthesis in Adlercreutzia caecimuris B7

Class: Amino-acid biosynthesis. Proteins placed by automatic annotation (unreviewed entries).

Sub-pathway: L-arginine from L-ornithine and carbamoyl phosphate
Step 2 of 3: argininosuccinate synthase (EC 6.3.4.5). Genes: argG (C811_02270, R9KU64)
  L-citrulline + L-aspartate + ATP = 2-(N(omega)-L-arginino)succinate + AMP + diphosphate + H(+) [RHEA:10932]
Step 3 of 3: argininosuccinate lyase (EC 4.3.2.1). Genes: argH (C811_02271, R9KTH2)
  2-(N(omega)-L-arginino)succinate = fumarate + L-arginine [RHEA:24020]

Sub-pathway: N(2)-acetyl-L-ornithine from L-glutamate
Step 1 of 4: amino-acid N-acetyltransferase (EC 2.3.1.1); glutamate N-acetyltransferase (EC 2.3.1.35). Genes: argJ (C811_02267, R9KTY4)
  L-glutamate + acetyl-CoA = N-acetyl-L-glutamate + CoA + H(+) [RHEA:24292]
  N(2)-acetyl-L-ornithine + L-glutamate = N-acetyl-L-glutamate + L-ornithine [RHEA:15349]
Step 2 of 4: acetylglutamate kinase (EC 2.7.2.8). Genes: argB (C811_02268, R9KUD4)
  N-acetyl-L-glutamate + ATP = N-acetyl-L-glutamyl 5-phosphate + ADP [RHEA:14629]
Step 3 of 4: N-acetyl-gamma-glutamyl-phosphate reductase (EC 1.2.1.38). Genes: argC (C811_02266, R9KTG5)
  N-acetyl-L-glutamate 5-semialdehyde + phosphate + NADP(+) = N-acetyl-L-glutamyl 5-phosphate + NADPH + H(+) [RHEA:21588]
